Citric Acid Cycle in Paenibacillus sanguinis 2301083 DSM 16941
Subsystem of EMBL GEMs Paenibacillus sanguinis 2301083 DSM 16941, a genome-scale metabolic model of Paenibacillus sanguinis 2301083 DSM 16941. It holds 10 reactions and 13 genes.
The model file names no subsystems; reactions are grouped by the subsystem or pathway that their identifiers have in BiGG, VMH, KEGG or MetaCyc, so a group may be only a fragment of its pathway.

1. Fumarase (FUM), EC 4.2.1.2
   Fumarate + H2O <-> L-Malate  (cytosol)
   Genes: WP_026263641.1

2. Malate dehydrogenase (MDH), EC 1.1.1.37
   L-Malate + Nicotinamide adenine dinucleotide <-> H+ + Nicotinamide adenine dinucleotide - reduced + Oxaloacetate  (cytosol)
   Genes: WP_018751789.1 or WP_018752789.1

3. Citrate synthase (CS), EC 2.3.3.3
   Acetyl-CoA + H2O + Oxaloacetate -> Citrate + Coenzyme A + H+  (cytosol)
   Genes: WP_018754131.1

4. Aconitase (ACONT), EC 4.2.1.3
   Citrate <-> Isocitrate  (cytosol)
   Genes: WP_018753460.1

5. Aconitase (half-reaction B, Isocitrate hydro-lyase) (ACONTb), EC 4.2.1.3
   Cis-Aconitate + H2O <-> Isocitrate  (cytosol)
   Genes: WP_018753460.1

6. Isocitrate dehydrogenase (NADP) (ICDHyr), EC 1.1.1.42
   Isocitrate + Nicotinamide adenine dinucleotide phosphate <-> 2-Oxoglutarate + CO2 + Nicotinamide adenine dinucleotide phosphate - reduced  (cytosol)
   Genes: WP_018754130.1

7. Aconitase (half-reaction A, Citrate hydro-lyase) (ACONTa), EC 4.2.1.3
   Citrate <-> Cis-Aconitate + H2O  (cytosol)
   Genes: WP_018753460.1

8. Malate dehydrogenase (ubiquinone 8 as acceptor) (MDH2)
   L-Malate + Ubiquinone-8 -> Oxaloacetate + Ubiquinol-8  (cytosol)
   Genes: WP_018750323.1

9. Succinate dehydrogenase (SUCD1), EC 1.3.5.1
   Flavin adenine dinucleotide reduced + Fumarate -> Flavin adenine dinucleotide oxidized + Succinate  (cytosol)
   Genes: WP_018752240.1 or (WP_018752128.1 and WP_018752129.1 and WP_085979059.1)

10. Succinyl-CoA synthetase (ADP-forming) (SUCOAS), EC 6.2.1.5
   ATP + Coenzyme A + Succinate <-> ADP + Phosphate + Succinyl-CoA  (cytosol)
   Genes: WP_018750901.1 and WP_018750902.1